Pathway: Glycerolipid metabolism - Tardiphaga sp. 709
KEGG pathway tard00561
Organism: Tardiphaga sp. 709 (Prokaryotes > Bacteria > Alphaproteobacteria > Tardiphaga)
The steps and any description are KEGG's general ones. This genome's genes are matched to them by orthology.
Only part of this genome's gene assignments is listed here.
Class: Metabolism > Lipid metabolism

## Reactions
- Glycerol => sn-Glycerol 3-phosphate. ATP + Glycerol <=> ADP + sn-Glycerol 3-phosphate (R00847, EC 2.7.1.30). Catalysed by glycerol kinase: glpK (RSO67_24520).
- Acyl phosphate + sn-Glycerol 3-phosphate => 1-Acyl-sn-glycerol 3-phosphate. Acyl phosphate + sn-Glycerol 3-phosphate <=> 1-Acyl-sn-glycerol 3-phosphate + Orthophosphate (R12241, EC 2.3.1.275). Catalysed by acyl phosphate:glycerol-3-phosphate acyltransferase: plsY (RSO67_05110).
- D-Glyceraldehyde <=> D-Glycerate. D-Glyceraldehyde + NAD+ + H2O <=> D-Glycerate + NADH + H+ (R01752, EC 1.2.1.3). Catalysed by aldehyde dehydrogenase (NAD+): RSO67_25355, RSO67_25720.
- Acyl-[acyl-carrier protein] => Acyl phosphate. Acyl-[acyl-carrier protein] + Orthophosphate <=> Acyl phosphate + Acyl-carrier protein (R12240, EC 2.3.1.274). Catalysed by phosphate acyltransferase: plsX (RSO67_29640).
